Organism: Bos taurus

Ligands in cell-cell communication lists:
- WNT5A: listed by ConnectomeDB2025; inferred from the human pair; PMID 26035863

Receptor: TMEM67